FAD biosynthesis in Sulfurihydrogenibium yellowstonense SS-5

Class: Cofactor biosynthesis. Proteins placed by automatic annotation (unreviewed entries).

Sub-pathway: FAD from FMN
Step 1 of 1: FAD synthase (EC 2.7.7.2). Genes: SULYE_1627 (C4FM22)
  FMN + ATP + H(+) = FAD + diphosphate [RHEA:17237]
